# Ceacam16
Organism: Mus musculus (translated from human by orthology)
Evidence: text mining, prediction, high-throughput screens or automatic expansion of pathway diagrams; not curated as such by hand
Identifier: E9QA28
Protein name: Cell adhesion molecule CEACAM16

Text-mined or predicted regulation:
1. Transcription factors without a cited paper, each regulates transcription of Ceacam16: Cebpa, Egr1, Esr1, Znf263 [PAZAR, DoRothEA confidence D]; Nr2f6, Zfp273, Zfp457, Zfp58, Zfp595, Zfp708, Zfp738, Zfp85, Znf728 [ReMap, DoRothEA confidence D]; Nr3c1 [ENCODE-proximal]